A KEGG organism pathway
Organism: Methylobacterium fujisawaense (Prokaryotes > Bacteria > Alphaproteobacteria > Methylobacterium)
The steps and any description are KEGG's general ones. This genome's genes are matched to them by orthology.
Only part of this genome's gene assignments is listed here.

[Reactions]
  Succinate + Quinone => Fumarate + Hydroquinone. Quinone + Succinate <=> Hydroquinone + Fumarate (R02164, EC 1.3.5.1). Catalysed by succinate dehydrogenase flavoprotein subunit: sdhA (ABC766_06985); succinate dehydrogenase cytochrome b subunit: sdhC (ABC766_06995); succinate dehydrogenase membrane anchor subunit: sdhD (ABC766_06990).
  Ubiquinone + NADH + H+ => Ubiquinol + NAD+. Ubiquinone + NADH + H+ + 4 H+ <=> Ubiquinol + NAD+ + 4 H+ (R11945, EC 7.1.1.2). Catalysed by NADH-quinone oxidoreductase subunit E: nuoE (ABC766_30100); NADH-quinone oxidoreductase subunit F: nuoF (ABC766_30105); NADH-quinone oxidoreductase subunit G: nuoG (ABC766_30110); NADH-quinone oxidoreductase subunit I: nuoI (ABC766_30120); NADH-quinone oxidoreductase subunit K: nuoK (ABC766_30130), nuoK (ABC766_33430).

[Other genes on the map]
  petA (ABC766_06965): ubiquinol-cytochrome c reductase iron-sulfur subunit [K00411; EC 7.1.1.8]
  ABC766_14240: cytochrome ubiquinol oxidase subunit I [K00425; EC 7.1.1.7]
  cydB (ABC766_07425): cytochrome bd ubiquinol oxidase subunit II [K00426; EC 7.1.1.7]
  cydB (ABC766_14235): cytochrome bd ubiquinol oxidase subunit II [K00426; EC 7.1.1.7]
  cydB (ABC766_14500): cytochrome bd ubiquinol oxidase subunit II [K00426; EC 7.1.1.7]
  ppa (ABC766_08345): inorganic pyrophosphatase [K01507; EC 3.6.1.1]
  ppa (ABC766_21090): inorganic pyrophosphatase [K01507; EC 3.6.1.1]
  ABC766_05630: F0F1 ATP synthase subunit C [K02110]
  atpA (ABC766_06225): F-type H+/Na+-transporting ATPase subunit alpha [K02111; EC 7.1.2.2, 7.2.2.1]
  atpD (ABC766_06235): F-type H+/Na+-transporting ATPase subunit beta [K02112; EC 7.1.2.2, 7.2.2.1]
  ABC766_06230: F0F1 ATP synthase subunit gamma [K02115]
  coxB (ABC766_03900): cytochrome c oxidase subunit II [K02275; EC 7.1.1.9]
  coxB (ABC766_10820): cytochrome c oxidase subunit II [K02275; EC 7.1.1.9]
  cyoA (ABC766_31700): cytochrome o ubiquinol oxidase subunit II [K02297; EC 7.1.1.3]
  cyoB (ABC766_31695): cytochrome o ubiquinol oxidase subunit I [K02298; EC 7.1.1.3]
  cyoC (ABC766_31690): cytochrome o ubiquinol oxidase subunit III [K02299]
  cyoD (ABC766_31685): cytochrome o ubiquinol oxidase subunit IV [K02300]
  ppk2 (ABC766_14560): polyphosphate kinase [K22468; EC 2.7.4.34]
  ppk2 (ABC766_22885): polyphosphate kinase [K22468; EC 2.7.4.34]

This pathway is Oxidative phosphorylation - Methylobacterium fujisawaense.
KEGG pathway mfuj00190
Class: Metabolism > Energy metabolism

[Modules complete in this genome]
  NADH:quinone oxidoreductase, prokaryotes (M00144)
  Succinate dehydrogenase, prokaryotes (M00149)
  Cytochrome bc1 complex respiratory unit (M00151)
  Cytochrome c oxidase, prokaryotes (M00155)
  Cytochrome o ubiquinol oxidase (M00417)
  F-type ATPase, prokaryotes and chloroplasts (M00157)
